Chlorophyll biosynthesis (light-independent) in Desmonostoc muscorum LEGE 12446

Class: Porphyrin-containing compound metabolism. Proteins placed by automatic annotation (unreviewed entries).

Member: ferredoxin:protochlorophyllide reductase (ATP-dependent) (EC 1.3.7.7). Genes: chlB (IQ276_23005, A0A8J6ZQN4), chlN (IQ276_20515, A0A8J7DCB7), chlL (IQ276_20505, A0A8J7DHM4)
  chlorophyllide a + oxidized 2[4Fe-4S]-[ferredoxin] + 2 ADP + 2 phosphate = protochlorophyllide a + reduced 2[4Fe-4S]-[ferredoxin] + 2 ATP + 2 H2O [RHEA:28202]
Member: magnesium-protoporphyrin IX monomethyl ester (oxidative) cyclase (EC 1.14.13.81). Genes: acsF (IQ276_00870, A0A8J6ZII6), acsF (IQ276_35815, A0A8J7DJZ5)
  Mg-protoporphyrin IX 13-monomethyl ester + 3 NADPH + 3 O2 + 2 H(+) = 3,8-divinyl protochlorophyllide a + 3 NADP(+) + 5 H2O [RHEA:33235]
